Organism: Tripterygium wilfordii
Source: MapMan bin assignment (PLAZA 5.0)

Genes assigned to this bin (2):
- TWI32G0098
- TWI34G0881

MapMan bin: External stimuli response > pathogen > defense mechanisms > systemic acquired resistance (SAR) > pipecolic acid metabolism > pipecolate N-hydroxylase (FMO1)
Identifier: 26.9.3.1.5.3
Parent bin: External stimuli response > pathogen > defense mechanisms > systemic acquired resistance (SAR) > pipecolic acid metabolism
